RNA processing > RNA modification > mRNA methylation > adenosine N6-methylation
Arabidopsis thaliana, MapMan bin assignment (MapMan store resource 532)

Identifier: 16.2.5.1
Parent bin: RNA processing > RNA modification > mRNA methylation
Child terms with annotated genes: RNA processing > RNA modification > mRNA methylation > adenosine N6-methylation > adenosine N6-methyltransferase complex (4); RNA processing > RNA modification > mRNA methylation > adenosine N6-methylation > E3 ubiquitin ligase (HAKAI) (1)

RNA processing > RNA modification > mRNA methylation > adenosine N6-methylation > adenosine N6-methyltransferase complex (4):
- MTA (mRNAadenosine methylase)
- FIP37 (FKBP12 interacting protein 37)
- EMB2016 (embryo defective 2016)
- EMB1691 (Methyltransferase MT-A70 family protein)

RNA processing > RNA modification > mRNA methylation > adenosine N6-methylation > E3 ubiquitin ligase (HAKAI) (1):
AT5G01160
